L-leucine biosynthesis in Chitinophaga japonensis

Class: Amino-acid biosynthesis. Proteins placed by automatic annotation (unreviewed entries).

Sub-pathway: L-leucine from 3-methyl-2-oxobutanoate
Step 1 of 4: 2-isopropylmalate synthase (EC 2.3.3.13). Genes: leuA (LX66_2578, A0A562T543)
  3-methyl-2-oxobutanoate + acetyl-CoA + H2O = (2S)-2-isopropylmalate + CoA + H(+) [RHEA:21524]
Step 2 of 4: 3-isopropylmalate dehydratase (EC 4.2.1.33). Genes: leuD (LX66_2576, A0A562T4L9), leuC (LX66_2574, A0A562T4N2)
  (2R,3S)-3-isopropylmalate = (2S)-2-isopropylmalate [RHEA:32287]
Step 3 of 4: 3-isopropylmalate dehydrogenase (EC 1.1.1.85). Genes: leuB (LX66_2577, A0A562T4Q7)
  (2R,3S)-3-isopropylmalate + NAD(+) = 4-methyl-2-oxopentanoate + CO2 + NADH [RHEA:32271]
Step 4 of 4: branched-chain-amino-acid transaminase (EC 2.6.1.42). Genes: LX66_2167 (A0A562T3K5), ilvE (LX66_2500, A0A562T4F3)
  L-leucine + 2-oxoglutarate = 4-methyl-2-oxopentanoate + L-glutamate [RHEA:18321]
  L-isoleucine + 2-oxoglutarate = (S)-3-methyl-2-oxopentanoate + L-glutamate [RHEA:24801]
  L-valine + 2-oxoglutarate = 3-methyl-2-oxobutanoate + L-glutamate [RHEA:24813]
